Pathway: Phenylalanine, tyrosine and tryptophan biosynthesis - Humisphaera borealis
KEGG pathway hbs00400
Organism: Humisphaera borealis (Prokaryotes > Bacteria > Planctomycetota > Humisphaera)
The steps and any description are KEGG's general ones. This genome's genes are matched to them by orthology.
Class: Metabolism > Amino acid metabolism

## Shikimate pathway, phosphoenolpyruvate + erythrose-4P => chorismate (module M00022, complete in this genome)
1) Phosphoenolpyruvate + D-Erythrose 4-phosphate => 2-Dehydro-3-deoxy-D-arabino-heptonate 7-phosphate. Phosphoenolpyruvate + D-Erythrose 4-phosphate + H2O <=> 2-Dehydro-3-deoxy-D-arabino-heptonate 7-phosphate + Orthophosphate (R01826, EC 2.5.1.54). Catalysed by 3-deoxy-7-phosphoheptulonate synthase: aroF (IPV69_21975), aroF (IPV69_22100).
2) 2-Dehydro-3-deoxy-D-arabino-heptonate 7-phosphate => 3-Dehydroquinate. 2-Dehydro-3-deoxy-D-arabino-heptonate 7-phosphate <=> 3-Dehydroquinate + Orthophosphate (R03083, EC 4.2.3.4). Catalysed by 3-dehydroquinate synthase: aroB (IPV69_21865).
3) 3-Dehydroquinate <=> 3-Dehydroshikimate. 3-Dehydroquinate <=> 3-Dehydroshikimate + H2O (R03084, EC 4.2.1.10). Catalysed by 3-dehydroquinate dehydratase / shikimate dehydrogenase: IPV69_07160.
4) 3-Dehydroshikimate <=> Shikimate. Shikimate + NADP+ <=> 3-Dehydroshikimate + NADPH + H+ (R02413, EC 1.1.1.25). Catalysed by 3-dehydroquinate dehydratase / shikimate dehydrogenase: IPV69_07160.
5) Shikimate => Shikimate 3-phosphate. ATP + Shikimate <=> ADP + Shikimate 3-phosphate (R02412, EC 2.7.1.71). Catalysed by shikimate kinase: IPV69_20640.
6) Shikimate 3-phosphate <=> 5-O-(1-Carboxyvinyl)-3-phosphoshikimate. Phosphoenolpyruvate + Shikimate 3-phosphate <=> Orthophosphate + 5-O-(1-Carboxyvinyl)-3-phosphoshikimate (R03460, EC 2.5.1.19). Catalysed by 3-phosphoshikimate 1-carboxyvinyltransferase: aroA (IPV69_11750).
7) 5-O-(1-Carboxyvinyl)-3-phosphoshikimate => Chorismate. 5-O-(1-Carboxyvinyl)-3-phosphoshikimate <=> Chorismate + Orthophosphate (R01714, EC 4.2.3.5). Catalysed by chorismate synthase: aroC (IPV69_01490).

## Tryptophan biosynthesis, chorismate => tryptophan (module M00023, partly present)
1) Chorismate => Anthranilate. Chorismate + Ammonia <=> Anthranilate + Pyruvate + H2O (R00985, EC 4.1.3.27). Catalysed by anthranilate synthase component I: trpE (IPV69_09655). Alternatively: Chorismate + L-Glutamine <=> Anthranilate + Pyruvate + L-Glutamate (R00986, EC 4.1.3.27). Catalysed by anthranilate synthase component I: trpE.
2) Anthranilate <=> N-(5-Phospho-D-ribosyl)anthranilate. N-(5-Phospho-D-ribosyl)anthranilate + Diphosphate <=> Anthranilate + 5-Phospho-alpha-D-ribose 1-diphosphate (R01073, EC 2.4.2.18). Catalysed by anthranilate phosphoribosyltransferase: trpD (IPV69_13835).
3) N-(5-Phospho-D-ribosyl)anthranilate <=> 1-(2-Carboxyphenylamino)-1-deoxy-D-ribulose 5-phosphate (R03509, EC 5.3.1.24). Catalysed by phosphoribosylanthranilate isomerase: IPV69_26215.
4) 1-(2-Carboxyphenylamino)-1-deoxy-D-ribulose 5-phosphate <=> Indoleglycerol phosphate. 1-(2-Carboxyphenylamino)-1-deoxy-D-ribulose 5-phosphate <=> Indoleglycerol phosphate + CO2 + H2O (R03508, EC 4.1.1.48). Catalysed by indole-3-glycerol phosphate synthase: trpC (IPV69_27005).
5) Indoleglycerol phosphate <=> L-Tryptophan. L-Serine + Indoleglycerol phosphate <=> L-Tryptophan + D-Glyceraldehyde 3-phosphate + H2O (R02722, EC 4.2.1.20). Catalysed by tryptophan synthase alpha chain: IPV69_03355; tryptophan synthase beta chain: trpB (IPV69_02700).

## Tyrosine biosynthesis, chorismate => HPP => tyrosine (module M00025, partly present)
1) Chorismate <=> Prephenate (R01715, EC 5.4.99.5). Catalysed by chorismate mutase / prephenate dehydratase: pheA (IPV69_02990).
2) Prephenate <=> 3-(4-Hydroxyphenyl)pyruvate. Prephenate + NAD+ <=> 3-(4-Hydroxyphenyl)pyruvate + CO2 + NADH + H+ (R01728, EC 1.3.1.12). Catalysed by prephenate dehydrogenase: IPV69_08795.
3) 3-(4-Hydroxyphenyl)pyruvate <=> L-Tyrosine. L-Tyrosine + 2-Oxoglutarate <=> 3-(4-Hydroxyphenyl)pyruvate + L-Glutamate (R00734, EC 2.6.1.1, 2.6.1.9). Catalysed by aspartate aminotransferase: IPV69_03270; histidinol-phosphate aminotransferase: hisC (IPV69_24285).

## Further reactions
  Prephenate => Phenylpyruvate. Prephenate <=> Phenylpyruvate + H2O + CO2 (R01373, EC 4.2.1.51). Catalysed by chorismate mutase / prephenate dehydratase: pheA.
  Phenylpyruvate <=> L-Phenylalanine. L-Phenylalanine + 2-Oxoglutarate <=> Phenylpyruvate + L-Glutamate (R00694, EC 2.6.1.1, 2.6.1.9). Catalysed by aspartate aminotransferase: IPV69_03270; histidinol-phosphate aminotransferase: hisC.
  L-Arogenate => L-Phenylalanine. L-Arogenate <=> L-Phenylalanine + H2O + CO2 (R00691, EC 4.2.1.51). Catalysed by chorismate mutase / prephenate dehydratase: pheA.
  Shikimate <=> 3-Dehydroshikimate. Shikimate + PQQ <=> 3-Dehydroshikimate + PQQH2 (R02415, EC 1.1.5.8). Catalysed by quinate dehydrogenase (quinone): IPV69_01825.
  Chorismate => 3-Hydroxybenzoate. Chorismate <=> 3-Hydroxybenzoate + Pyruvate (R10597, EC 4.1.3.45). Catalysed by chorismate lyase / 3-hydroxybenzoate synthase: IPV69_10830.
  Indoleglycerol phosphate <=> Indole. Indoleglycerol phosphate <=> Indole + D-Glyceraldehyde 3-phosphate (R02340, EC 4.2.1.20). Catalysed by tryptophan synthase alpha chain: IPV69_03355; tryptophan synthase beta chain: trpB.
  Indole => L-Tryptophan. L-Serine + Indole <=> L-Tryptophan + H2O (R00674, EC 4.2.1.20). Catalysed by tryptophan synthase alpha chain: IPV69_03355; tryptophan synthase beta chain: trpB.
  Quinate <=> 3-Dehydroquinate. Quinate + PQQ <=> PQQH2 + 3-Dehydroquinate (R01873, EC 1.1.5.8). Catalysed by quinate dehydrogenase (quinone): IPV69_01825.

## Modules complete in this genome
  Shikimate pathway, phosphoenolpyruvate + erythrose-4P => chorismate (M00022)
